# Pinene, camphor and geraniol degradation - Tardiphaga alba
KEGG pathway talz00907
Organism: Tardiphaga alba (Prokaryotes > Bacteria > Alphaproteobacteria > Tardiphaga)
Projected from a reference pathway through KEGG orthologs, so not all of it need apply to this organism.
Class: Metabolism > Metabolism of terpenoids and polyketides

Reactions:
* 3-Hydroxy-3-(4-methylpent-3-en-1-yl)glutaryl-CoA => 7-Methyl-3-oxo-6-octenoyl-CoA. 3-Hydroxy-3-(4-methylpent-3-en-1-yl)glutaryl-CoA <=> 7-Methyl-3-oxo-6-octenoyl-CoA + Acetate (R08090, EC 4.1.3.4). Catalysed by hydroxymethylglutaryl-CoA lyase: RPMA_14595.
* 7-Methyl-3-oxo-6-octenoyl-CoA => 5-Methylhex-4-enoyl-CoA. 7-Methyl-3-oxo-6-octenoyl-CoA + CoA <=> 5-Methylhex-4-enoyl-CoA + Acetyl-CoA (R08091, EC 2.3.1.16). Catalysed by acetyl-CoA acyltransferase: RPMA_23515, RPMA_23770.
* (2E)-5-Methylhexa-2,4-dienoyl-CoA => 3-Hydroxy-5-methylhex-4-enoyl-CoA. (2E)-5-Methylhexa-2,4-dienoyl-CoA + H2O <=> 3-Hydroxy-5-methylhex-4-enoyl-CoA (R08093, EC 4.2.1.17). Catalysed by enoyl-CoA hydratase: RPMA_10495; 3-hydroxyacyl-CoA dehydrogenase / enoyl-CoA hydratase / 3-hydroxybutyryl-CoA epimerase: RPMA_03140, RPMA_05355.
* 3-Hydroxy-5-methylhex-4-enoyl-CoA => 5-Methyl-3-oxo-4-hexenoyl-CoA. 3-Hydroxy-5-methylhex-4-enoyl-CoA + NAD+ <=> 5-Methyl-3-oxo-4-hexenoyl-CoA + NADH + H+ (R08094, EC 1.1.1.35). Catalysed by 3-hydroxyacyl-CoA dehydrogenase / enoyl-CoA hydratase / 3-hydroxybutyryl-CoA epimerase: RPMA_03140, RPMA_05355.
* 5-Methyl-3-oxo-4-hexenoyl-CoA => 3-Methylcrotonyl-CoA. 5-Methyl-3-oxo-4-hexenoyl-CoA + CoA <=> 3-Methylcrotonyl-CoA + Acetyl-CoA (R08095, EC 2.3.1.16). Catalysed by acetyl-CoA acyltransferase: RPMA_23515, RPMA_23770.
* cis-2-Methyl-5-isopropylhexa-2,5-dienoyl-CoA => 3-Hydroxy-2,6-dimethyl-5-methylene-heptanoyl-CoA. cis-2-Methyl-5-isopropylhexa-2,5-dienoyl-CoA + H2O <=> 3-Hydroxy-2,6-dimethyl-5-methylene-heptanoyl-CoA (R06411, EC 4.2.1.17). Catalysed by enoyl-CoA hydratase: RPMA_10495; 3-hydroxyacyl-CoA dehydrogenase / enoyl-CoA hydratase / 3-hydroxybutyryl-CoA epimerase: RPMA_03140, RPMA_05355.
* trans-2-Methyl-5-isopropylhexa-2,5-dienoyl-CoA => 3-Hydroxy-2,6-dimethyl-5-methylene-heptanoyl-CoA. trans-2-Methyl-5-isopropylhexa-2,5-dienoyl-CoA + H2O <=> 3-Hydroxy-2,6-dimethyl-5-methylene-heptanoyl-CoA (R06412, EC 4.2.1.17). Catalysed by enoyl-CoA hydratase: RPMA_10495; 3-hydroxyacyl-CoA dehydrogenase / enoyl-CoA hydratase / 3-hydroxybutyryl-CoA epimerase: RPMA_03140, RPMA_05355.
